A KEGG organism pathway
Organism: Sphingobacterium oryzagri (Prokaryotes > Bacteria > Bacteroidota > Sphingobacterium)
The steps and any description are KEGG's general ones. This genome's genes are matched to them by orthology.
Only part of this genome's gene assignments is listed here.

Genes:
* rpoN (PQ465_12710): RNA polymerase sigma-54 factor [K03092]

Name of this pathway: Flagellar assembly - Sphingobacterium oryzagri
KEGG pathway sop02040
Class: Cellular Processes > Cell motility
